Oxidative phosphorylation in Puniceispirillum marinum (SeqCode)

Class: Energy metabolism. Proteins placed by automatic annotation (unreviewed entries).

Member: cytochrome-c oxidase (EC 7.1.1.9). Genes: SAR116_1119 (D5BSW5)
  4 Fe(II)-[cytochrome c] + O2 + 8 H(+)(in) = 4 Fe(III)-[cytochrome c] + 2 H2O + 4 H(+)(out) [RHEA:11436]
